Amino acid metabolism > shikimate group amino acid biosynthesis > phenylalanine and tyrosine
Lotus japonicus, MapMan bin assignment (MapMan store resource 543)

Identifier: 4.5.2
Parent bin: Amino acid metabolism > shikimate group amino acid biosynthesis
Child terms with annotated genes: Amino acid metabolism > shikimate group amino acid biosynthesis > phenylalanine and tyrosine > chorismate mutase (2); Amino acid metabolism > shikimate group amino acid biosynthesis > phenylalanine and tyrosine > prephenate aminotransferase (PPA-AT) (2); Amino acid metabolism > shikimate group amino acid biosynthesis > phenylalanine and tyrosine > arogenate dehydrogenase (ADH) (2); Amino acid metabolism > shikimate group amino acid biosynthesis > phenylalanine and tyrosine > arogenate dehydratase (ADT) (5)

Amino acid metabolism > shikimate group amino acid biosynthesis > phenylalanine and tyrosine > chorismate mutase (2):
- lotjagi2g1v0262700
- lotjagi5g1v0051600

Amino acid metabolism > shikimate group amino acid biosynthesis > phenylalanine and tyrosine > prephenate aminotransferase (PPA-AT) (2):
lotjagi4g1v0400300, lotjagi6g1v0085500

Amino acid metabolism > shikimate group amino acid biosynthesis > phenylalanine and tyrosine > arogenate dehydrogenase (ADH) (2):
lotjagi4g1v0279700, lotjagi6g1v0081800

Amino acid metabolism > shikimate group amino acid biosynthesis > phenylalanine and tyrosine > arogenate dehydratase (ADT) (5):
lotjagi3g1v0187700, lotjagi3g1v0173200, lotjagi3g1v0480500, lotjagi2g1v0364500, lotjagi4g1v0013900
